Ubiquinone biosynthesis in Sneathiella litorea

Class: Cofactor biosynthesis. Proteins placed by automatic annotation (unreviewed entries).

Member: 4-hydroxybenzoate polyprenyltransferase (EC 2.5.1.39). Genes: ubiA (GQE98_01200, A0A6L8W467)
  all-trans-octaprenyl diphosphate + 4-hydroxybenzoate = 4-hydroxy-3-(all-trans-octaprenyl)benzoate + diphosphate [RHEA:27782]
Member: 2-methoxy-6-polyprenyl-1,4-benzoquinol methylase (EC 2.1.1.201); demethylmenaquinone methyltransferase (EC 2.1.1.163). Genes: ubiE (GQE98_03760, A0A6L8W3S8)
  a 2-methoxy-6-(all-trans-polyprenyl)benzene-1,4-diol + S-adenosyl-L-methionine = a 5-methoxy-2-methyl-3-(all-trans-polyprenyl)benzene-1,4-diol + S-adenosyl-L-homocysteine + H(+) [RHEA:28286]
  a 2-demethylmenaquinol + S-adenosyl-L-methionine = a menaquinol + S-adenosyl-L-homocysteine + H(+) [RHEA:42640]
Member: 3-demethylubiquinol 3-O-methyltransferase (EC 2.1.1.64); 2-polyprenyl-6-hydroxyphenol methylase (EC 2.1.1.222). Genes: ubiG (GQE98_00060, A0A6L8W216)
  a 3-demethylubiquinol + S-adenosyl-L-methionine = a ubiquinol + S-adenosyl-L-homocysteine + H(+) [RHEA:44380]
  a 3-(all-trans-polyprenyl)benzene-1,2-diol + S-adenosyl-L-methionine = a 2-methoxy-6-(all-trans-polyprenyl)phenol + S-adenosyl-L-homocysteine + H(+) [RHEA:31411]
Member: 3-demethoxyubiquinol 3-hydroxylase (EC 1.14.99.60). Genes: coq7 (GQE98_04885, A0A6L8W4M2)
  a 5-methoxy-2-methyl-3-(all-trans-polyprenyl)benzene-1,4-diol + AH2 + O2 = a 3-demethylubiquinol + A + H2O [RHEA:50908]
Other members. Genes: GQE98_02620 (A0A6L8W567), ubiB (GQE98_03755, A0A6L8W5J7)
